# 676727498 targets

Organism: Sisymbrium irio
Source: PlantRegMap
Method: promoter scan with the factor's binding motif, no further support

Genes with the motif in their promoter (355):
676696422, 676698518, 676700910, 676702876, 676703640, 676703906, 676704714, 676704870, 676705076, 676705236, 676705294, 676705942, 676706546, 676706582, 676707344, 676707560, 676707700, 676707860, 676708196, 676708278, 676708330, 676708554, 676709390, 676709410, 676709420,
676709536, 676709740, 676709752, 676709764, 676709816, 676709946, 676710062, 676710090, 676711222, 676711476, 676712202, 676712266, 676712304, 676713484, 676713644, 676714350, 676714418, 676714428, 676715654, 676715754, 676716206, 676717450, 676717562, 676718004, 676718488,
676718596, 676719130, 676719274, 676719310, 676719332, 676719542, 676719650, 676719994, 676720122, 676720244, 676720396, 676720982, 676721142, 676721174, 676721440, 676721554, 676721746, 676722022, 676722288, 676722488, 676723224, 676724284, 676724370, 676724450, 676725104,
676725218, 676725222, 676725712, 676725722, 676725818, 676725842, 676725856, 676726106, 676726772, 676727168, 676727810, 676728040, 676728148, 676728150, 676728166, 676728306, 676728380, 676728442, 676728642, 676728702, 676729080, 676729082, 676729114, 676729640, 676730020,
676730308, 676730598, 676730742, 676731438, 676731520, 676731566, 676731816, 676731856, 676731976, 676732662, 676732804, 676732820, 676732978, 676733668, 676733788, 676733986, 676733988, 676734706, 676734798, 676734882, 676735028, 676735476, 676735512, 676735698, 676735970,
676736396, 676736398, 676736474, 676737016, 676737100, 676737132, 676738080, 676738498, 676738660, 676739008, 676739316, 676739406, 676740018, 676740190, 676741064, 676741382, 676741550, 676742344, 676742788, 676742870, 676742928, 676742966, 676743124, 676743246, 676743438,
676743524, 676743634, 676743848, 676744716, 676744954, 676745146, 676745660, 676745862, 676745898, 676745928, 676745998, 676746184, 676746262, 676746800, 676747114, 676747406, 676747482, 676747560, 676747572, 676747944, 676747952, 676747964, 676748250, 676748424, 676748864,
676749148, 676749622, 676749672, 676749702, 676749732, 676749872, 676750458, 676750476, 676750762, 676750992, 676751158, 676751376, 676751536, 676752012, 676752102, 676752148, 676752272, 676752274, 676752752, 676752916, 676752924, 676753132, 676753490, 676753766, 676754082,
676754520, 676754600, 676754742, 676754770, 676754820, 676754826, 676755210, 676755866, 676756334, 676756742, 676757104, 676757258, 676757260, 676757426, 676757870, 676757884, 676758668, 676759542, 676759838, 676760862, 676761198, 676761254, 676761360, 676761818, 676762480,
676762524, 676762870, 676763224, 676764094, 676764586, 676764938, 676765110, 676765112, 676765372, 676765784, 676765790, 676765822, 676765892, 676765950, 676766300, 676766302, 676766482, 676766656, 676766926, 676767374, 676768244, 676768546, 676768912, 676769366, 676769394,
676769462, 676770476, 676770500, 676771004, 676771168, 676771232, 676771440, 676771472, 676771490, 676771496, 676771500, 676771578, 676772462, 676772528, 676772534, 676772808, 676773154, 676773218, 676773220, 676773228, 676773236, 676773508, 676773598, 676773754, 676773930,
676774004, 676774668, 676774676, 676775174, 676775376, 676775474, 676775818, 676776628, 676777362, 676778352, 676779518, 676779612, 676780390, 676780670, 676780672, 676780686, 676780914, 676781124, 676781200, 676781342, 676781344, 676781420, 676781422, 676781714, 676781762,
676781866, 676781952, 676781978, 676782076, 676782124, 676782288, 676782594, 676783100, 676783820, 676784008, 676784098, 676784100, 676784264, 676785018, 676785048, 676785200, 676785646, 676785648, 676786174, 676786206, 676786274, 676786682, 676787064, 676787488, 676787954,
676788214, 676788686, 676788760, 676788762, 676788974, 676788996, 676789114, 676789182, 676789274, 676789316, 676789422, 676789512, 676789852, 676789856, 676790154, 676790206, 676790476, 676790656, 676790746, 676790980, 676791072, 676791074, 676791556, 676791566, 676791798,
676792090, 676793462, 676793724, 676794058, 676794412
